MapMan bin: RNA processing > organelle machinery > pre-mRNA splicing > plastidial RNA splicing > group-II intron splicing > CRS2-CAF splicing factor complexes > component CAF
Species: Lactuca sativa
Database: MapMan bin assignment (PLAZA 5.0)
Identifier: 16.11.4.1.1.9.2
Parent bin: RNA processing > organelle machinery > pre-mRNA splicing > plastidial RNA splicing > group-II intron splicing > CRS2-CAF splicing factor complexes

Genes assigned to this bin (2):
- Lsat_1_v5_gn_3_28500
- Lsat_1_v5_gn_7_41120
